Organism: Flagellimonas meridianipacifica. Proteins placed by automatic annotation (unreviewed entries).

Sub-pathway: (S)-malate from fumarate
Step 1 of 1: fumarate hydratase (EC 4.2.1.2). Genes: fumC (CLV81_3560, A0A2T0MCD3)
  (S)-malate = fumarate + H2O [RHEA:12460]

Sub-pathway: isocitrate from oxaloacetate
Step 1 of 2: citrate synthase (unknown stereospecificity) (EC 2.3.3.16); citrate (Si)-synthase (EC 2.3.3.1). Genes: CLV81_2118 (A0A2T0M898)
  oxaloacetate + acetyl-CoA + H2O = citrate + CoA + H(+) [RHEA:16845]
Step 2 of 2: aconitate hydratase (EC 4.2.1.3). Genes: CLV81_4116 (A0A2T0M6T5)
  citrate = D-threo-isocitrate [RHEA:10336]

Sub-pathway: succinate from succinyl-CoA (ligase route)
Step 1 of 1: succinate--CoA ligase (ADP-forming) (EC 6.2.1.5); succinate--CoA ligase (GDP-forming) (EC 6.2.1.4). Genes: sucC (CLV81_2487, A0A2T0M9A4), sucD (CLV81_3462, A0A2T0MC39)
  succinate + ATP + CoA = succinyl-CoA + ADP + phosphate [RHEA:17661]
  GTP + succinate + CoA = succinyl-CoA + GDP + phosphate [RHEA:22120]

Pathway: tricarboxylic acid cycle (carbohydrate metabolism) in Flagellimonas meridianipacifica.
